Organism: Phyllobacterium phragmitis. Proteins placed by automatic annotation (unreviewed entries).

Sub-pathway: glycine from L-serine
Step 1 of 1: glycine hydroxymethyltransferase (EC 2.1.2.1). Genes: glyA (C5748_18550, A0A2S9IN03)
  (6R)-5,10-methylene-5,6,7,8-tetrahydrofolate + glycine + H2O = (6S)-5,6,7,8-tetrahydrofolate + L-serine [RHEA:15481]

Pathway: glycine biosynthesis (amino-acid biosynthesis) in Phyllobacterium phragmitis.
